Mureine biosynthesis in Maribius THAF1

Genome GCF_009363795.1 (Alphaproteobacteria); 11 of 11 orthologous groups present.

- MurA, UDP-N-acetylglucosamine enolpyruvyl transferase (COG0766; EC 2.5.1.7): FIU81_RS03280 (WP_124111514.1, 422 aa)
- MurB, UDP-N-acetylmuramate dehydrogenase (COG0812; 1.3.1.98): FIU81_RS11100 (WP_124112095.1, 308 aa)
- MurC, UDP-N-acetylmuramate-alanine ligase (COG0773; EC 6.3.2.8): FIU81_RS11115 (WP_124112168.1, 466 aa)
- MurD, UDP-N-acetylmuramoylalanine-D-glutamate ligase (COG0771; EC 6.3.2.9): FIU81_RS11135 (WP_124112101.1, 461 aa)
- MurE, UDP-N-acetylmuramyl tripeptide synthase (COG0769; EC 6.3.2.13): FIU81_RS11150 (WP_124112104.1, 491 aa)
- MurF, UDP-N-acetylmuramyl pentapeptide synthase (COG0770; EC 6.3.2.10): FIU81_RS11145 (WP_124112103.1, 472 aa)
- Rfe, UDP-N-acetylmuramyl pentapeptide phosphotransferase/UDP-N-acetylglucosamine-1-phosphate transferase (COG0472; EC 2.7.8.13): FIU81_RS11140 (WP_124112102.1, 360 aa)
- MurG, UDP-N-acetylglucosamine:LPS N-acetylglucosamine transferase (COG0707; EC 2.4.1.227): FIU81_RS11120 (WP_124112098.1, 372 aa)
- MurI, Glutamate racemase (COG0796; EC 5.1.1.3): FIU81_RS05845 (WP_124112631.1, 270 aa)
- DdlA, D-alanine-D-alanine ligase (COG1181; EC 6.3.2.4): FIU81_RS11095 (WP_254695901.1, 292 aa)
- Alr, Alanine racemase (COG0787; EC 5.1.1.1): FIU81_RS04665 (WP_124112336.1, 348 aa)
